Organism: Stenomitos frigidus ULC18. Proteins placed by automatic annotation (unreviewed entries).

Sub-pathway: L-serine from 3-phospho-D-glycerate
Step 1 of 3: phosphoglycerate dehydrogenase (EC 1.1.1.95); 2-oxoglutarate reductase (EC 1.1.1.399). Genes: C7B82_14675 (A0A2T1E5U0)
  (2R)-3-phosphoglycerate + NAD(+) = 3-phosphooxypyruvate + NADH + H(+) [RHEA:12641]
  (R)-2-hydroxyglutarate + NAD(+) = 2-oxoglutarate + NADH + H(+) [RHEA:49612]

Pathway: L-serine biosynthesis (amino-acid biosynthesis) in Stenomitos frigidus ULC18.
